Pancreatic secretion - Rhinolophus ferrumequinum (greater horseshoe bat)
KEGG pathway rfq04972
Organism: Rhinolophus ferrumequinum (greater horseshoe bat) (Eukaryotes > Animals > Mammals > Chiroptera)
The steps and any description are KEGG's general ones. This genome's genes are matched to them by orthology.
Class: Organismal Systems > Digestive system

[Interactions and regulation (reference wiring, genes placed by orthology)]
Acetylcholine activates CHRM3.
CHRM3 activates GNAQ.
GNAQ activates PLCB1 group (PLCB1, PLCB4, PLCB2, PLCB3).
PLCB1 group activates Diacylglycerol and D-myo-Inositol 1,4,5-trisphosphate.
Diacylglycerol activates PRKCA/PRKCB/PRKCG.
D-myo-Inositol 1,4,5-trisphosphate activates ITPR1/ITPR2/ITPR3.
CCK is linked to CCKAR (relation type not given).
CCKAR activates GNAQ.
CCKAR indirectly activates BST1/117021922 [CD38]/117021923 [CD38].
BST1/117021922 [CD38]/117021923 [CD38] activates Cyclic ADP-ribose and Nicotinic acid adenine dinucleotide phosphate.
Cyclic ADP-ribose activates RYR2.
Nicotinic acid adenine dinucleotide phosphate activates TPCN2.
Calcium cation acts indirectly on KCNQ1.
Calcium cation activates CLCA1 group (CLCA1, CLCA2, CLCA4, 117026974 [CLCA3_4]) and KCNMA1.
Calcium cation activates RYR2.
SCT is linked to SCTR (relation type not given).
SCTR activates GNAS/117015708 [GNAS].
GNAS/117015708 [GNAS] activates ADCY1 group (ADCY1, ADCY2, ADCY3, ADCY4, ADCY5, ADCY6, ADCY7, ADCY8, ADCY9).
ADCY1 group activates 3',5'-Cyclic AMP.
3',5'-Cyclic AMP indirectly activates KCNMA1 and CFTR.

[Genes]
PLA2G3 (117017628): group 3 secretory phospholipase A2 isoform X1 [K01047; EC 3.1.1.4]
PLA2G1B (117017782): phospholipase A2 [K01047; EC 3.1.1.4]
117019496: group 10 secretory phospholipase A2-like isoform X1 [K01047; EC 3.1.1.4]
PLA2G12A (117022211): group XIIA secretory phospholipase A2 [K01047; EC 3.1.1.4]
PLA2G5 (117026522): calcium-dependent phospholipase A2 isoform X1 [K01047; EC 3.1.1.4]
PLA2G2A (117026523): phospholipase A2, membrane associated [K01047; EC 3.1.1.4]
PLA2G2F (117027236): group IIF secretory phospholipase A2 [K01047; EC 3.1.1.4]
PLA2G2D (117027266): group IID secretory phospholipase A2 isoform X1 [K01047; EC 3.1.1.4]
PLA2G2C (117027682): putative inactive group IIC secretory phospholipase A2 [K01047; EC 3.1.1.4]
PLA2G2E (117027837): group IIE secretory phospholipase A2 [K01047; EC 3.1.1.4]
PLA2G12B (117036414): group XIIB secretory phospholipase A2-like protein isoform X1 [K01047; EC 3.1.1.4]
117014619: pancreatic alpha-amylase [K01176; EC 3.2.1.1]
117021922: ADP-ribosyl cyclase/cyclic ADP-ribose hydrolase 1-like [K01242; EC 3.2.2.6, 2.4.99.20]
117021923: ADP-ribosyl cyclase/cyclic ADP-ribose hydrolase 1-like [K01242; EC 3.2.2.6, 2.4.99.20]
CPB1 (117037814): carboxypeptidase B [K01291; EC 3.4.17.2]
CPA2 (117018175): carboxypeptidase A2 [K01298; EC 3.4.17.15]
CPB2 (117021276): carboxypeptidase B2 [K01300; EC 3.4.17.20]
117034905: chymotrypsinogen B [K01310; EC 3.4.21.1]
117035023: chymotrypsinogen 2 [K01310; EC 3.4.21.1]
PRSS2 (117018110): trypsin-2 [K01312; EC 3.4.21.4]
117018111: trypsin [K01312; EC 3.4.21.4]
117027390: chymotrypsin-like elastase family member 3B [K01345; EC 3.4.21.70]
117027312: chymotrypsin-like elastase family member 2A [K01346; EC 3.4.21.71]
FXYD2 (117030253): sodium/potassium-transporting ATPase subunit gamma-like isoform X1 [K01538]
ATP1A1 (117014324): sodium/potassium-transporting ATPase subunit alpha-1 [K01539; EC 7.2.2.13]
117014362: sodium/potassium-transporting ATPase subunit alpha-2 isoform X1 [K01539; EC 7.2.2.13]
ATP1A3 (117035060): sodium/potassium-transporting ATPase subunit alpha-3 [K01539; EC 7.2.2.13]
ATP1B2 (117013437): sodium/potassium-transporting ATPase subunit beta-2 [K01540]
ATP1B1 (117015117): sodium/potassium-transporting ATPase subunit beta-1 [K01540]
ATP1B4 (117035942): protein ATP1B4 [K01540]
ATP1B3 (117037170): sodium/potassium-transporting ATPase subunit beta-3 [K01540]
PRKCA (117012818): protein kinase C alpha type isoform X1 [K02677; EC 2.7.11.13]
CHRM3 (117018403): muscarinic acetylcholine receptor M3 [K04131]
CCKAR (117021973): cholecystokinin receptor type A [K04194]
RAP1A (117014781): ras-related protein Rap-1A isoform X1 [K04353]
RAC1 (117016447): ras-related C3 botulinum toxin substrate 1 [K04392]
RHOA (117036663): transforming protein RhoA [K04513]
SCTR (117025722): secretin receptor [K04588]
GNAS (117015705): guanine nucleotide-binding protein G(s) subunit alpha isoforms XLas isoform X1 [K04632]
117015708: neuroendocrine secretory protein 55 [K04632]
GNAQ (117031869): guanine nucleotide-binding protein G(q) subunit alpha [K04634]
KCNQ1 (117029982): potassium voltage-gated channel KQT-like subfamily member 1 [K04926]
KCNMA1 (117035928): potassium large conductance calcium-activated channel subfamily M alpha member 1 [K04936]
ITPR1 (117037173): inositol 1,4,5-trisphosphate receptor type 1 isoform X1 [K04958]
ITPR2 (117028439): inositol 1,4,5-trisphosphate receptor type 2 isoform X1 [K04959]
ITPR3 (117020871): inositol 1,4,5-trisphosphate receptor type 3 [K04960]
RYR2 (117018496): ryanodine receptor 2 isoform X1 [K04962]
TRPC1 (117033369): short transient receptor potential channel 1 isoform X1 [K04964]
CLCA1 (117026976): calcium-activated chloride channel regulator 1 [K05027]
CLCA2 (117026971): calcium-activated chloride channel regulator 2 [K05028]
CLCA4 (117026972): calcium-activated chloride channel regulator 3/4 [K05030]
117026974: calcium-activated chloride channel regulator 3/4 [K05030]
CFTR (117018340): cystic fibrosis transmembrane conductance regulator [K05031; EC 5.6.1.6]
CCK (117036997): cholecystokinin [K05226]
SCT (117030457): secretin [K05263]
SLC9A1 (117026708): sodium/hydrogen exchanger 1 [K05742]
ATP2B4 (117015109): plasma membrane calcium-transporting ATPase 4 isoform X1 [K05850; EC 7.2.2.10]
ATP2B3 (117022277): plasma membrane calcium-transporting ATPase 3 isoform X1 [K05850; EC 7.2.2.10]
ATP2B1 (117029241): plasma membrane calcium-transporting ATPase 1 isoform X1 [K05850; EC 7.2.2.10]
ATP2B2 (117036555): plasma membrane calcium-transporting ATPase 2 isoform X1 [K05850; EC 7.2.2.10]
ATP2A3 (117013297): sarcoplasmic/endoplasmic reticulum calcium ATPase 3 isoform X1 [K05853; EC 7.2.2.10]
ATP2A2 (117017773): sarcoplasmic/endoplasmic reticulum calcium ATPase 2 [K05853; EC 7.2.2.10]
ATP2A1 (117019508): sarcoplasmic/endoplasmic reticulum calcium ATPase 1 isoform X1 [K05853; EC 7.2.2.10]
PLCB1 (117015870): 1-phosphatidylinositol 4,5-bisphosphate phosphodiesterase beta-1 isoform X1 [K05858; EC 3.1.4.11]
PLCB4 (117015942): 1-phosphatidylinositol 4,5-bisphosphate phosphodiesterase beta-4 isoform X1 [K05858; EC 3.1.4.11]
PLCB2 (117024110): 1-phosphatidylinositol 4,5-bisphosphate phosphodiesterase beta-2 [K05858; EC 3.1.4.11]
PLCB3 (117030619): 1-phosphatidylinositol 4,5-bisphosphate phosphodiesterase beta-3 [K05858; EC 3.1.4.11]
RAP1B (117028675): ras-related protein Rap-1b [K07836]
RAB3D (117038093): ras-related protein Rab-3D isoform X1 [K07884]
RAB27B (117011847): ras-related protein Rab-27B [K07886]
RAB8A (117037735): ras-related protein Rab-8A [K07901]
RAB11A (117022997): ras-related protein Rab-11A [K07904]
ADCY1 (117012305): adenylate cyclase type 1 isoform X1 [K08041; EC 4.6.1.1]
ADCY2 (117025090): adenylate cyclase type 2 [K08042; EC 4.6.1.1]
ADCY3 (117032856): adenylate cyclase type 3 isoform X1 [K08043; EC 4.6.1.1]
ADCY4 (117024169): adenylate cyclase type 4 isoform X1 [K08044; EC 4.6.1.1]
ADCY5 (117031053): adenylate cyclase type 5 isoform X1 [K08045; EC 4.6.1.1]
ADCY6 (117028303): adenylate cyclase type 6 [K08046; EC 4.6.1.1]
ADCY7 (117034378): adenylate cyclase type 7 isoform X1 [K08047; EC 4.6.1.1]
ADCY8 (117033942): adenylate cyclase type 8 isoform X1 [K08048; EC 4.6.1.1]
ADCY9 (117019474): adenylate cyclase type 9 [K08049; EC 4.6.1.1]
CPA1 (117018181): carboxypeptidase A1 [K08779; EC 3.4.17.1]
CPA3 (117036872): mast cell carboxypeptidase A [K08780; EC 3.4.17.1]
CTRL (117034798): chymotrypsin-like protease [K09632; EC 3.4.21.-]
SLC12A2 (117024716): solute carrier family 12 member 2 isoform X1 [K10951]
CEL (117032247): bile salt-activated lipase [K12298; EC 3.1.1.3, 3.1.1.13]
SLC4A4 (117022149): solute carrier family 4 (sodium bicarbonate cotransporter), member 4 [K13575]
SLC4A2 (117018036): solute carrier family 4 (anion exchanger), member 2 [K13855]
117036047: pancreatic triacylglycerol lipase [K14073; EC 3.1.1.3]
PNLIPRP1 (117036046): inactive pancreatic lipase-related protein 1 [K14074; EC 3.1.1.3]
117035763: pancreatic lipase-related protein 2-like [K14075; EC 3.1.1.3]
TPCN2 (117031237): two pore calcium channel protein 2 isoform X1 [K14077]
SLC26A3 (117012472): solute carrier family 26 (chloride anion exchanger), member 3 [K14078]
BST1 (117022444): ADP-ribosyl cyclase/cyclic ADP-ribose hydrolase 2 [K18152; EC 3.2.2.6, 2.4.99.20]
CA2 (117033930): carbonic anhydrase 2 [K18245; EC 4.2.1.1]
PRKCB (117019414): protein kinase C beta type isoform X1 [K19662; EC 2.7.11.13]
PRKCG (117035150): protein kinase C gamma type [K19663; EC 2.7.11.13]
